# ABC transporters - Brachybacterium vulturis
KEGG pathway brz02010
Organism: Brachybacterium vulturis (Prokaryotes > Bacteria > Actinomycetota > Brachybacterium)
The steps and any description are KEGG's general ones. This genome's genes are matched to them by orthology.
Only part of this genome's gene assignments is listed here.
Class: Environmental Information Processing > Membrane transport

Interactions and regulation (reference wiring, genes placed by orthology)
Orthophosphate is linked to the complex of CFK38_05745 [pstB] + pstA + pstC + pstS (relation type not given).
L-Glutamine is linked to CFK38_11985 [glnQ] (relation type not given).
Teichoic acid is linked to CFK38_04625 [tagH]/CFK38_05445 [tagH] (relation type not given).
Alkanesulfonate is linked to CFK38_16620 [ssuB] (relation type not given).
Fe3+ is linked to CFK38_00045 [afuC] (relation type not given).
Molybdate is linked to the complex of CFK38_09825 [modC] + modB + modA (relation type not given).
L-Glutamate is linked to the complex of CFK38_03775 [gluA] + CFK38_03790 [gluD] (relation type not given).
Betaine/Choline/L-Proline is linked to CFK38_06405 [proV] (relation type not given).
Betaine/Choline/L-Proline is linked to CFK38_03800 [opuA] (relation type not given).
Galactose oligosaccharide/Cyclomaltodextrin/Maltodextrin is linked to CFK38_13390 [ganP] (relation type not given).
Melibiose/Raffinose/Isomaltotriose is linked to CFK38_02160 [msmG] (relation type not given).
D-Methionine is linked to CFK38_00985 [metI] (relation type not given).
Aldotetraouronic acid is linked to CFK38_16765 [lplA] (relation type not given).
N-Acetyl-D-glucosamine is linked to the complex of CFK38_06855 [ngcG] + ngcE (relation type not given).
Glutathione is linked to CFK38_15240 [gsiB] (relation type not given).
Cellobiose is linked to CFK38_02340 [cebE] (relation type not given).
Chitobiose is linked to CFK38_00015 [dasB] (relation type not given).
Manganese is linked to the complex of CFK38_02135 [mntA] + CFK38_02130 [mntB] (relation type not given).
Coelichelin/Fe-enterobactin is linked to CFK38_05420 [fepG] (relation type not given).
Fe(III)hydroxamate is linked to the complex of CFK38_16125 [fhuD] + CFK38_16130 [fhuC] (relation type not given).
Zinc cation is linked to CFK38_10375 [znuC] (relation type not given).
AI-2/D-Ribose/D-Xylose is linked to CFK38_11665 [rbsA]/CFK38_11710 [rbsA] (relation type not given).
Biotin is linked to CFK38_15655 [ecfT] (relation type not given).
sn-Glycerol 3-phosphate is linked to CFK38_00720 [ugpC] (relation type not given).

Genes
CFK38_06405: glycine betaine ABC transporter ATP-binding protein [K02000; EC 7.6.2.9]
CFK38_00045: spermidine/putrescine ABC transporter ATP-binding protein [K02010; EC 7.2.2.7]
CFK38_09825: molybdenum ABC transporter ATP-binding protein [K02017; EC 7.3.2.5]
modB (CFK38_09830): molybdate transport system permease protein [K02018]
modA (CFK38_09835): molybdate transport system substrate-binding protein [K02020]
CFK38_05745: phosphate ABC transporter ATP-binding protein [K02036; EC 7.3.2.1]
pstC (CFK38_05735): phosphate transport system permease protein [K02037]
pstA (CFK38_05740): phosphate transport system permease protein [K02038]
pstS (CFK38_05730): phosphate transport system substrate-binding protein [K02040]
CFK38_00985: methionine ABC transporter permease [K02072]
CFK38_00720: sn-glycerol-3-phosphate ABC transporter ATP-binding protein [K05816; EC 7.6.2.10]
CFK38_03800: ABC transporter ATP-binding protein [K05847; EC 7.6.2.9]
CFK38_04625: polysaccharide ABC transporter ATP-binding protein [K09693; EC 7.5.2.4]
CFK38_05445: teichoic acid ABC transporter ATP-binding protein [K09693; EC 7.5.2.4]
CFK38_08785: cell division protein [K09811]
ftsE (CFK38_08780): cell division transport system ATP-binding protein [K09812]
CFK38_10375: ABC transporter ATP-binding protein [K09817; EC 7.2.2.20]
CFK38_03790: amino acid ABC transporter permease [K10007]
CFK38_03775: glutamate ABC transporter ATP-binding protein [K10008; EC 7.4.2.1]
CFK38_11985: peptide ABC transporter ATP-binding protein [K10038; EC 7.4.2.1]
CFK38_02160: sugar ABC transporter permease [K10119]
ngcE (CFK38_06845): N-acetylglucosamine transport system substrate-binding protein [K10200]
CFK38_06855: sugar ABC transporter permease [K10202]
CFK38_02340: sugar-binding protein [K10240]
CFK38_11665: lantibiotic ABC transporter permease [K10441; EC 7.5.2.7]
CFK38_11710: ABC transporter ATP-binding protein [K10441; EC 7.5.2.7]
CFK38_16130: iron ABC transporter [K10829; EC 7.2.2.16]
CFK38_02130: hypothetical protein [K11602]
CFK38_02135: ABC transporter [K11603; EC 7.2.2.5]
CFK38_15240: peptide ABC transporter substrate-binding protein [K13889]
CFK38_16620: ATP-binding protein [K15555; EC 7.6.2.14]
CFK38_13390: sugar ABC transporter permease [K15771]
cydC (CFK38_09735): ATP-binding cassette, subfamily C, bacterial CydC [K16012]
cydD (CFK38_09740): ATP-binding cassette, subfamily C, bacterial CydD [K16013]
CFK38_15655: hypothetical protein [K16785]
CFK38_16765: hypothetical protein [K17318]
CFK38_00015: sugar ABC transporter permease [K17330]
CFK38_05925: ABC transporter ATP-binding protein [K18230]
CFK38_05420: enterobactin ABC transporter permease [K23187]
CFK38_16125: Fe3+-hydroxamate ABC transporter [K23227]
